Mannose type O-glycan biosynthesis - Chlamydotis macqueenii (Macqueen's bustard)
KEGG pathway cmac00515
Organism: Chlamydotis macqueenii (Macqueen's bustard) (Eukaryotes > Animals > Birds > other Neoaves)
Genes are placed on KEGG's reference pathway by orthology. The organism may not use every step.
Class: Metabolism > Glycan biosynthesis and metabolism

O-glycan biosynthesis, mannose type (core M3) (module M00872, partly present):
1) Dolichyl phosphate D-mannose + [Protein]-L-serine => (Man)1 (Ser/Thr)1. Dolichyl phosphate D-mannose + [Protein]-L-serine <=> Dolichyl phosphate + G13027 (R07620, EC 2.4.1.109). Catalysed by dolichyl-phosphate-mannose-protein mannosyltransferase: POMT1 (104475850).
2) (Man)1 (Ser/Thr)1 => (GlcNAc)1 (Man)1 (Ser/Thr)1. UDP-N-acetyl-D-glucosamine + G13027 <=> UDP + G13087 (R11407, EC 2.4.1.312). Catalysed by protein O-mannose beta-1,4-N-acetylglucosaminyltransferase: POMGNT2 (104480332).
3) (GlcNAc)1 (Man)1 (Ser/Thr)1 => O-mannose core M3. G13087 + UDP-N-acetyl-D-galactosamine <=> O-mannose core M3 + UDP (R12292, EC 2.4.1.313). Catalysed by beta-1,3-N-acetylgalactosaminyltransferase 2: B3GALNT2 (104477116).
4) O-mannose core M3 => Phospho-core M3. O-mannose core M3 + ATP <=> Phospho-core M3 + ADP (R12293, EC 2.7.1.183). Catalysed by glycoprotein-mannosyl O6-kinase: POMK (104472956).
5) New starting compound: CTP + D-Ribitol 5-phosphate => CDP-ribitol. Reaction R02921. No gene is listed for this step.
6) CDP-ribitol + Phospho-core M3 => (GalNAc)1 (GlcNAc)1 (Man)1 (Rib-ol)1 (P)2 (Ser/Thr)1. Phospho-core M3 + CDP-ribitol <=> G13093 + CMP (R12294, EC 2.7.8.-). Catalysed by fukutin: FKTN (104479723).
7) (GalNAc)1 (GlcNAc)1 (Man)1 (Rib-ol)1 (P)2 (Ser/Thr)1 => (GalNAc)1 (GlcNAc)1 (Man)1 (Rib-ol)2 (P)3 (Ser/Thr)1. Reaction R12295. No gene is listed for this step.
8) (GalNAc)1 (GlcNAc)1 (Man)1 (Rib-ol)2 (P)3 (Ser/Thr)1 => (GalNAc)1 (GlcNAc)1 (Man)1 (Rib-ol)2 (Xyl)1 (P)3 (Ser/Thr)1. UDP-D-xylose + G13094 <=> UDP + G13095 (R12244, EC 2.4.2.61). Catalysed by alpha-dystroglycan beta1,4-xylosyltransferase: RXYLT1 (104485510).
9) (GalNAc)1 (GlcNAc)1 (Man)1 (Rib-ol)2 (Xyl)1 (P)3 (Ser/Thr)1 => (GalNAc)1 (GlcA)1 (GlcNAc)1 (Man)1 (Rib-ol)2 (Xyl)1 (P)3 (Ser/Thr)1. Reaction R12296. No gene is listed for this step.
10) (GalNAc)1 (GlcA)1 (GlcNAc)1 (Man)1 (Rib-ol)2 (Xyl)1 (P)3 (Ser/Thr)1 => (GalNAc)1 (GlcA)1 (GlcNAc)1 (Man)1 (Rib-ol)2 (Xyl)2 (P)3 (Ser/Thr)1. G13096 + UDP-D-xylose <=> G13097 + UDP (R12297, EC 2.4.2.-). Catalysed by glycosyltransferase-like protein LARGE: LARGE1 (104474134), LARGE2 (104481907).
11) (GalNAc)1 (GlcA)1 (GlcNAc)1 (Man)1 (Rib-ol)2 (Xyl)2 (P)3 (Ser/Thr)1 => (GalNAc)1 (GlcA)2 (GlcNAc)1 (Man)1 (Rib-ol)2 (Xyl)2 (P)3 (Ser/Thr)1. G13097 + UDP-D-glucuronate <=> G13098 + UDP (R12298, EC 2.4.1.-). Catalysed by glycosyltransferase-like protein LARGE: LARGE1, LARGE2.

Further reactions:
- (Man)1 (Ser/Thr)1 => (GlcNAc)1 (Man)1 (Ser/Thr)1. UDP-N-acetyl-D-glucosamine + G13027 <=> UDP + G13026 (R07619, EC 2.4.1.-). Catalysed by beta-1,2-N-acetylglucosaminyltransferase: POMGNT1 (104479187).

Other genes on the map:
- B4GALT1 (104477194): LOW QUALITY PROTEIN: beta-1,4-galactosyltransferase 1 [K07966; EC 2.4.1.22, 2.4.1.90, 2.4.1.38, 2.4.1.-]
- B4GALT2 (104479428): beta-1,4-galactosyltransferase 2 [K07967; EC 2.4.1.22, 2.4.1.90, 2.4.1.38, 2.4.1.-]
- B4GALT3 (104485874): beta-1,4-galactosyltransferase 3 [K07968; EC 2.4.1.90, 2.4.1.38, 2.4.1.-]
- ST3GAL3 (104483812): CMP-N-acetylneuraminate-beta-1,4-galactoside alpha-2,3-sialyltransferase [K00781; EC 2.4.3.6]
- 104484658: galactosylgalactosylxylosylprotein 3-beta-glucuronosyltransferase 1-like [K00735; EC 2.4.1.135]
- B3GAT1 (104482965): galactosylgalactosylxylosylprotein 3-beta-glucuronosyltransferase 1 [K00735; EC 2.4.1.135]
- CHST10 (104480669): carbohydrate sulfotransferase 10 [K09674; EC 2.8.2.-]
- FUT9 (104480372): alpha-(1,3)-fucosyltransferase 9 [K03663; EC 2.4.1.152]
